# Mismatch repair - Panthera tigris altaica (Amur tiger)
KEGG pathway ptg03430
Organism: Panthera tigris altaica (Amur tiger) (Eukaryotes > Animals > Mammals > Carnivora)
Genes are placed on KEGG's reference pathway by orthology. The organism may not use every step.
Class: Genetic Information Processing > Replication and repair

Genes:
* POLD1 (102948664): DNA polymerase delta 1, catalytic subunit [K02327; EC 2.7.7.7]
* POLD2 (102966007): DNA polymerase delta subunit 2 [K02328]
* SSBP1 (102966289): single-strand DNA-binding protein [K03111]
* POLD3 (102957102): DNA polymerase delta 3, accessory subunit [K03504]
* POLD4 (102949072): DNA polymerase delta subunit 4 [K03505]
* PCNA (102966189): proliferating cell nuclear antigen [K04802]
* RPA1 (102950241): replication protein A1 [K07466]
* MLH1 (102968664): DNA mismatch repair protein MLH1 [K08734]
* MSH2 (102954275): DNA mismatch repair protein MSH2 [K08735]
* MSH3 (102950877): DNA mismatch repair protein MSH3 [K08736]
* MSH6 (102953993): DNA mismatch repair protein MSH6 [K08737]
* MLH3 (102954429): DNA mismatch repair protein MLH3 [K08739]
* RPA2 (102954923): replication factor A2 [K10739]
* RPA3 (102963726): replication factor A3 [K10740]
* RPA4 (102970177): replication factor A4 [K10741]
* EXO1 (102955864): exonuclease 1 [K10746; EC 3.1.-.-]
* LIG1 (102958578): DNA ligase 1 [K10747; EC 6.5.1.1, 6.5.1.6, 6.5.1.7]
* RFC1 (102958631): replication factor C subunit 1 [K10754]
* RFC4 (102958082): replication factor C subunit 4 [K10755]
* RFC2 (102962091): replication factor C subunit 2 [K10755]
* RFC5 (102964121): replication factor C subunit 5 [K10756]
* RFC3 (102967482): replication factor C subunit 3 [K10756]
* PMS2 (102967120): DNA mismatch repair protein PMS2 [K10858]
